Pathway: Riboflavin metabolism - Rouxiella chamberiensis
KEGG pathway rcb00740
Organism: Rouxiella chamberiensis (Prokaryotes > Bacteria > Enterobacteria > Rouxiella)
The steps and any description are KEGG's general ones. This genome's genes are matched to them by orthology.
Class: Metabolism > Metabolism of cofactors and vitamins

[Riboflavin biosynthesis, plants and bacteria, GTP => riboflavin/FMN/FAD (module M00125, partly present)]
Step 1: GTP => 2,5-Diamino-6-(5-phospho-D-ribosylamino)pyrimidin-4(3H)-one. GTP + 4 H2O <=> Formate + 2,5-Diamino-6-(5-phospho-D-ribosylamino)pyrimidin-4(3H)-one + 2 Orthophosphate (R00425, EC 3.5.4.25). Catalysed by GTP cyclohydrolase II: ribA (O1V66_09230).
Step 2: 2,5-Diamino-6-(5-phospho-D-ribosylamino)pyrimidin-4(3H)-one => 5-Amino-6-(5'-phosphoribosylamino)uracil. 2,5-Diamino-6-(5-phospho-D-ribosylamino)pyrimidin-4(3H)-one + H2O <=> 5-Amino-6-(5'-phosphoribosylamino)uracil + Ammonia (R03459, EC 3.5.4.26). Catalysed by diaminohydroxyphosphoribosylaminopyrimidine deaminase / 5-amino-6-(5-phosphoribosylamino)uracil reductase: ribD (O1V66_13085).
Step 3: 5-Amino-6-(5'-phosphoribosylamino)uracil => 5-Amino-6-(5'-phospho-D-ribitylamino)uracil. 5-Amino-6-(5'-phospho-D-ribitylamino)uracil + NADP+ <=> 5-Amino-6-(5'-phosphoribosylamino)uracil + NADPH + H+ (R03458, EC 1.1.1.193). Catalysed by diaminohydroxyphosphoribosylaminopyrimidine deaminase / 5-amino-6-(5-phosphoribosylamino)uracil reductase: ribD.
Step 4: 5-Amino-6-(5'-phospho-D-ribitylamino)uracil => 5-Amino-6-(1-D-ribitylamino)uracil. 5-Amino-6-(5'-phospho-D-ribitylamino)uracil + H2O <=> 5-Amino-6-(1-D-ribitylamino)uracil + Orthophosphate (R07280, EC 3.1.3.104). Catalysed by FMN hydrolase / 5-amino-6-(5-phospho-D-ribitylamino)uracil phosphatase: O1V66_18375; FMN hydrolase / 5-amino-6-(5-phospho-D-ribitylamino)uracil phosphatase: yigB (O1V66_16280).
Step 5: New starting compound: D-Ribulose 5-phosphate => L-3,4-Dihydroxybutan-2-one 4-phosphate. D-Ribulose 5-phosphate <=> L-3,4-Dihydroxybutan-2-one 4-phosphate + Formate (R07281, EC 4.1.99.12). Catalysed by 3,4-dihydroxy 2-butanone 4-phosphate synthase: ribB (O1V66_20260).
Step 6: 5-Amino-6-(1-D-ribitylamino)uracil + L-3,4-Dihydroxybutan-2-one 4-phosphate => 6,7-Dimethyl-8-(D-ribityl)lumazine. 5-Amino-6-(1-D-ribitylamino)uracil + L-3,4-Dihydroxybutan-2-one 4-phosphate <=> 6,7-Dimethyl-8-(D-ribityl)lumazine + 2 H2O + Orthophosphate (R04457, EC 2.5.1.78). Catalysed by 6,7-dimethyl-8-ribityllumazine synthase: O1V66_12580, ribE (O1V66_13080).
Step 7: 6,7-Dimethyl-8-(D-ribityl)lumazine => Riboflavin. 2 6,7-Dimethyl-8-(D-ribityl)lumazine <=> Riboflavin + 5-Amino-6-(1-D-ribitylamino)uracil (R00066, EC 2.5.1.9). Catalysed by riboflavin synthase: O1V66_09675.
Step 8: Riboflavin => FMN. Reaction R00549. No gene is listed for this step.
Step 9: FMN => FAD. Reaction R00161. No gene is listed for this step.

[Further reactions]
  FMN => Riboflavin. FMN + H2O <=> Riboflavin + Orthophosphate (R00548, EC 3.1.3.102, 3.1.3.2). Catalysed by acid phosphatase (class A): O1V66_13035; FMN hydrolase / 5-amino-6-(5-phospho-D-ribitylamino)uracil phosphatase: O1V66_18375; FMN hydrolase / 5-amino-6-(5-phospho-D-ribitylamino)uracil phosphatase: yigB.
  Riboflavin => Reduced riboflavin. Reduced riboflavin + NADP+ <=> Riboflavin + NADPH + H+ (R05707, EC 1.5.1.41). Catalysed by NAD(P)H-flavin reductase: fre (O1V66_15990).
  FMN => Reduced FMN. Reduced FMN + NAD+ <=> FMN + NADH + H+ (R05705, EC 1.5.1.41). Catalysed by NAD(P)H-flavin reductase: fre.
  Dimethylallyl phosphate + Reduced FMN => Prenylated FMNH2. Dimethylallyl phosphate + Reduced FMN <=> Prenylated FMNH2 + Orthophosphate (R11225, EC 2.5.1.129). Catalysed by flavin prenyltransferase: O1V66_02035.
  FMN => Reduced FMN. Reduced FMN + NADP+ <=> FMN + NADPH + H+ (R05706, EC 1.5.1.38). Catalysed by FMN reductase: ssuE (O1V66_11065).
  Riboflavin => Reduced riboflavin. Reduced riboflavin + NAD+ <=> Riboflavin + NADH + H+ (R09750, EC 1.5.1.41). Catalysed by NAD(P)H-flavin reductase: fre.
  Dimethylallyl diphosphate => Dimethylallyl phosphate. Dimethylallyl diphosphate + H2O <=> Dimethylallyl phosphate + Orthophosphate (R12896, EC 3.6.1.-). Catalysed by ADP-ribose diphosphatase: nudF (O1V66_20285); phosphatase NudJ: O1V66_10345.
  Prenol => Dimethylallyl phosphate. Prenol + ATP <=> Dimethylallyl phosphate + ADP (R12897, EC 2.7.1.-). Catalysed by hydroxyethylthiazole kinase: thiM (O1V66_00785).
